GMP biosynthesis via salvage pathway in Photorhabdus khanii NC19

Class: Purine metabolism. Proteins placed by automatic annotation (unreviewed entries).

Sub-pathway: GMP from guanine
Step 1 of 1: hypoxanthine phosphoribosyltransferase (EC 2.4.2.8); xanthine phosphoribosyltransferase (EC 2.4.2.22). Genes: gpt (PTE_04316, W3V236)
  IMP + diphosphate = hypoxanthine + 5-phospho-alpha-D-ribose 1-diphosphate [RHEA:17973]
  GMP + diphosphate = guanine + 5-phospho-alpha-D-ribose 1-diphosphate [RHEA:25424]
  XMP + diphosphate = xanthine + 5-phospho-alpha-D-ribose 1-diphosphate [RHEA:10800]

Not placed at a step:
Member: inosine kinase (EC 2.7.1.73). Genes: gsk (PTE_00292, W3VBE0)
  inosine + ATP = IMP + ADP + H(+) [RHEA:21140]
  guanosine + ATP = GMP + ADP + H(+) [RHEA:27710]
